MapMan bin: Protein biosynthesis > translation elongation > eEF2 mRNA-translocation factor activity > regulatory eEF2 diphthamide-modification > diphthamide biosynthesis co-chaperone (DPH4)
Species: Carpinus fangiana
Database: MapMan bin assignment (PLAZA 5.0)
Identifier: 17.5.2.2.4
Parent bin: Protein biosynthesis > translation elongation > eEF2 mRNA-translocation factor activity > regulatory eEF2 diphthamide-modification

Genes assigned to this bin (1):
- Cfa018527
